A KEGG organism pathway
Organism: Bacteroides finegoldii (Prokaryotes > Bacteria > Bacteroidota > Bacteroides)
Projected from a reference pathway through KEGG orthologs, so not all of it need apply to this organism.
Only part of this genome's gene assignments is listed here.

Genes:
- BFINE_16350: hypothetical protein [K01580; EC 4.1.1.15]
- BFINE_31910: hypothetical protein [K01658; EC 4.1.3.27]
- BFINE_41960: hypothetical protein [K01897; EC 6.2.1.3]
- secA (BFINE_25770): preprotein translocase subunit SecA [K03070; EC 7.4.2.8]
- secE (BFINE_04680): preprotein translocase subunit SecE [K03073]
- secY (BFINE_15580): preprotein translocase subunit SecY [K03076]
- ffh (BFINE_27780): signal recognition particle subunit SRP54 [K03106; EC 3.6.5.4]
- ftsY (BFINE_37720): fused signal recognition particle receptor [K03110]
- BFINE_32900: hypothetical protein [K03217]

This pathway is Quorum sensing - Bacteroides finegoldii.
KEGG pathway bfin02024
Class: Cellular Processes > Cellular community - prokaryotes
